# glysoja_024088 targets

Organism: Glycine soja
Source: PlantRegMap
Method: promoter scan with the factor's binding motif, no further support

Genes with the motif in their promoter (534):
glysoja_019190, glysoja_017171, glysoja_013898, glysoja_025915, glysoja_033127, glysoja_044259, glysoja_016768, glysoja_026517, glysoja_038265, glysoja_041937, glysoja_011448, glysoja_010420, glysoja_037945, glysoja_012737, glysoja_033949, glysoja_037303, glysoja_047317, glysoja_010286, glysoja_025444, glysoja_019235, glysoja_018854, glysoja_001196, glysoja_037640, glysoja_036626, glysoja_016321,
glysoja_043358, glysoja_023469, glysoja_026121, glysoja_016541, glysoja_044317, glysoja_010080, glysoja_037835, glysoja_048451, glysoja_049842, glysoja_044692, glysoja_007608, glysoja_033208, glysoja_021350, glysoja_033759, glysoja_036724, glysoja_019324, glysoja_026247, glysoja_035180, glysoja_019337, glysoja_021095, glysoja_007353, glysoja_016553, glysoja_044049, glysoja_042103, glysoja_039890,
glysoja_049324, glysoja_030501, glysoja_032132, glysoja_047346, glysoja_031939, glysoja_030463, glysoja_008169, glysoja_005778, glysoja_046563, glysoja_026834, glysoja_036272, glysoja_033065, glysoja_032422, glysoja_016681, glysoja_037681, glysoja_046890, glysoja_040887, glysoja_045132, glysoja_024781, glysoja_032173, glysoja_048914, glysoja_025387, glysoja_020136, glysoja_030645, glysoja_001201,
glysoja_028005, glysoja_031292, glysoja_042396, glysoja_013604, glysoja_036265, glysoja_029225, glysoja_034756, glysoja_042613, glysoja_045398, glysoja_001133, glysoja_047476, glysoja_021563, glysoja_028538, glysoja_040872, glysoja_000755, glysoja_026875, glysoja_026543, glysoja_028336, glysoja_009365, glysoja_004487, glysoja_045763, glysoja_012410, glysoja_042429, glysoja_024298, glysoja_029448,
glysoja_026806, glysoja_007503, glysoja_024919, glysoja_033144, glysoja_013026, glysoja_046028, glysoja_007450, glysoja_005939, glysoja_038766, glysoja_003632, glysoja_010208, glysoja_014609, glysoja_009047, glysoja_002430, glysoja_049611, glysoja_002507, glysoja_039333, glysoja_047567, glysoja_037860, glysoja_013614, glysoja_011238, glysoja_031495, glysoja_042917, glysoja_029486, glysoja_042430,
glysoja_029793, glysoja_014548, glysoja_049038, glysoja_015589, glysoja_018561, glysoja_011096, glysoja_034314, glysoja_026838, glysoja_030627, glysoja_022158, glysoja_032143, glysoja_043544, glysoja_030348, glysoja_000517, glysoja_044249, glysoja_041386, glysoja_014296, glysoja_028893, glysoja_023634, glysoja_037227, glysoja_001540, glysoja_046270, glysoja_022137, glysoja_000852, glysoja_039267,
glysoja_015350, glysoja_033989, glysoja_013338, glysoja_033718, glysoja_010751, glysoja_030643, glysoja_037881, glysoja_034417, glysoja_039441, glysoja_036751, glysoja_028361, glysoja_043413, glysoja_033078, glysoja_024556, glysoja_038743, glysoja_037574, glysoja_006418, glysoja_044275, glysoja_035438, glysoja_016816, glysoja_016549, glysoja_019610, glysoja_046125, glysoja_049837, glysoja_023697,
glysoja_036693, glysoja_047990, glysoja_026694, glysoja_043529, glysoja_017827, glysoja_024595, glysoja_023609, glysoja_012365, glysoja_010634, glysoja_006193, glysoja_016673, glysoja_014639, glysoja_029786, glysoja_029036, glysoja_009272, glysoja_025834, glysoja_024099, glysoja_039219, glysoja_038589, glysoja_040486, glysoja_049769, glysoja_012940, glysoja_041065, glysoja_041134, glysoja_022263,
glysoja_023918, glysoja_043938, glysoja_002467, glysoja_006307, glysoja_017000, glysoja_032301, glysoja_015321, glysoja_022557, glysoja_050011, glysoja_045655, glysoja_044791, glysoja_016832, glysoja_037392, glysoja_023678, glysoja_007202, glysoja_022445, glysoja_049529, glysoja_014547, glysoja_029804, glysoja_018477, glysoja_017374, glysoja_000674, glysoja_016481, glysoja_035930, glysoja_034139,
glysoja_004718, glysoja_022956, glysoja_019541, glysoja_036993, glysoja_025323, glysoja_000994, glysoja_019050, glysoja_036359, glysoja_026684, glysoja_023548, glysoja_033116, glysoja_002087, glysoja_029196, glysoja_049506, glysoja_025668, glysoja_038067, glysoja_017581, glysoja_015275, glysoja_038554, glysoja_033706, glysoja_031758, glysoja_038823, glysoja_027157, glysoja_013460, glysoja_007715,
glysoja_041124, glysoja_049503, glysoja_037358, glysoja_018852, glysoja_023379, glysoja_046592, glysoja_041857, glysoja_008717, glysoja_033822, glysoja_021737, glysoja_001511, glysoja_044439, glysoja_023378, glysoja_001486, glysoja_001234, glysoja_022815, glysoja_010763, glysoja_041671, glysoja_017010, glysoja_040257, glysoja_044931, glysoja_003275, glysoja_049841, glysoja_042989, glysoja_005895,
glysoja_038867, glysoja_013081, glysoja_026796, glysoja_047878, glysoja_015890, glysoja_008938, glysoja_034068, glysoja_042089, glysoja_041420, glysoja_037166, glysoja_025007, glysoja_047721, glysoja_029966, glysoja_040932, glysoja_018078, glysoja_038756, glysoja_010996, glysoja_035070, glysoja_018178, glysoja_041653, glysoja_003596, glysoja_035575, glysoja_037680, glysoja_043041, glysoja_037573,
glysoja_006855, glysoja_034999, glysoja_013936, glysoja_016476, glysoja_021628, glysoja_020226, glysoja_042783, glysoja_027495, glysoja_031288, glysoja_008541, glysoja_008417, glysoja_002853, glysoja_026160, glysoja_021382, glysoja_006691, glysoja_041478, glysoja_011240, glysoja_029119, glysoja_041192, glysoja_016680, glysoja_022562, glysoja_003551, glysoja_008876, glysoja_034181, glysoja_026917,
glysoja_029427, glysoja_032410, glysoja_022984, glysoja_011830, glysoja_022724, glysoja_019673, glysoja_042823, glysoja_040515, glysoja_035348, glysoja_031589, glysoja_002742, glysoja_048057, glysoja_032216, glysoja_013019, glysoja_000461, glysoja_024961, glysoja_013374, glysoja_046017, glysoja_025473, glysoja_001822, glysoja_002204, glysoja_033651, glysoja_003428, glysoja_039672, glysoja_016314,
glysoja_022471, glysoja_023163, glysoja_039758, glysoja_050116, glysoja_042085, glysoja_006663, glysoja_040024, glysoja_045658, glysoja_030944, glysoja_041749, glysoja_047601, glysoja_029202, glysoja_019149, glysoja_049143, glysoja_044909, glysoja_022513, glysoja_049657, glysoja_015881, glysoja_050140, glysoja_017709, glysoja_045766, glysoja_015601, glysoja_045654, glysoja_021877, glysoja_002014,
glysoja_047358, glysoja_041654, glysoja_041577, glysoja_020022, glysoja_033531, glysoja_015750, glysoja_031554, glysoja_024397, glysoja_022224, glysoja_022632, glysoja_017258, glysoja_042385, glysoja_050369, glysoja_050330, glysoja_019810, glysoja_013009, glysoja_005683, glysoja_044773, glysoja_006148, glysoja_015891, glysoja_018658, glysoja_038944, glysoja_026798, glysoja_024729, glysoja_001007,
glysoja_023919, glysoja_016674, glysoja_043521, glysoja_027857, glysoja_045160, glysoja_044018, glysoja_018331, glysoja_019348, glysoja_020068, glysoja_044957, glysoja_036752, glysoja_048079, glysoja_015571, glysoja_000079, glysoja_019899, glysoja_050253, glysoja_026639, glysoja_009516, glysoja_002941, glysoja_040534, glysoja_047988, glysoja_041712, glysoja_017510, glysoja_032312, glysoja_007505,
glysoja_028690, glysoja_022171, glysoja_021133, glysoja_000140, glysoja_036454, glysoja_029069, glysoja_046917, glysoja_016044, glysoja_010703, glysoja_031883, glysoja_024613, glysoja_030418, glysoja_043612, glysoja_008719, glysoja_029749, glysoja_019474, glysoja_017696, glysoja_013200, glysoja_005279, glysoja_049606, glysoja_006724, glysoja_046911, glysoja_025523, glysoja_049783, glysoja_049060,
glysoja_049920, glysoja_044081, glysoja_028337, glysoja_029211, glysoja_037455, glysoja_039987, glysoja_030591, glysoja_001914, glysoja_039078, glysoja_022650, glysoja_021849, glysoja_032637, glysoja_039211, glysoja_046274, glysoja_031682, glysoja_007355, glysoja_028891, glysoja_002536, glysoja_022048, glysoja_036426, glysoja_029028, glysoja_050331, glysoja_039255, glysoja_032477, glysoja_026153,
glysoja_030644, glysoja_041595, glysoja_011509, glysoja_036316, glysoja_048655, glysoja_048546, glysoja_008875, glysoja_012930, glysoja_040317, glysoja_000498, glysoja_048736, glysoja_001891, glysoja_038682, glysoja_031006, glysoja_046734, glysoja_035794, glysoja_015693, glysoja_041471, glysoja_032526, glysoja_037060, glysoja_048099, glysoja_048312, glysoja_030376, glysoja_043338, glysoja_035242,
glysoja_047241, glysoja_029510, glysoja_021027, glysoja_040822, glysoja_009070, glysoja_006404, glysoja_040861, glysoja_034159, glysoja_039232, glysoja_027112, glysoja_039161, glysoja_007456, glysoja_026158, glysoja_049590, glysoja_022166, glysoja_016261, glysoja_007646, glysoja_004743, glysoja_005284, glysoja_032945, glysoja_019429, glysoja_039613, glysoja_047761, glysoja_041855, glysoja_021369,
glysoja_024091, glysoja_041992, glysoja_009354, glysoja_018109, glysoja_040071, glysoja_045081, glysoja_015184, glysoja_028516, glysoja_004683
